Organism: Yoonia ponticola. Proteins placed by automatic annotation (unreviewed entries).

Sub-pathway: L-lysine from L-alpha-aminoadipate (fungal route)
Step 3 of 3: saccharopine dehydrogenase (NAD(+), L-lysine-forming) (EC 1.5.1.7). Genes: FHS72_000190 (A0A7W9BHS8)
  L-saccharopine + NAD(+) + H2O = L-lysine + 2-oxoglutarate + NADH + H(+) [RHEA:12440]

Pathway: L-lysine biosynthesis via AAA pathway (amino-acid biosynthesis) in Yoonia ponticola.
